A KEGG organism pathway
Organism: Streptomyces lydicus A02 (Prokaryotes > Bacteria > Actinomycetota > Streptomyces)
Derived from the reference map by orthology, which does not show that the pathway is active here.

Reactions
- Urea => CO2. Urea + H2O <=> CO2 + 2 Ammonia (R00131, EC 3.5.1.5). Catalysed by urease subunit alpha: T261_00558, T261_01621, T261_2526; urease subunit beta: T261_0520; urease subunit gamma: T261_0521; urease subunit gamma/beta: T261_1530, T261_2527.
- Urea => HCO3-. Urea + 2 H2O <=> HCO3- + 2 Ammonia (R13420, EC 3.5.1.5). Catalysed by urease subunit alpha: T261_00558, T261_01621, T261_2526; urease subunit beta: T261_0520; urease subunit gamma: T261_0521; urease subunit gamma/beta: T261_1530, T261_2527.
- Biuret => Urea-1-carboxylate. Biuret + H2O <=> Urea-1-carboxylate + Ammonia (R05563, EC 3.5.1.84). Catalysed by biuret amidohydrolase: T261_7825.

This pathway is Atrazine degradation - Streptomyces lydicus A02.
KEGG pathway sld00791
Class: Metabolism > Xenobiotics biodegradation and metabolism
